Proteasomal Pup-dependent pathway in Mycobacterium tuberculosis variant bovis AF2122/97

Class: Protein degradation. Proteins placed by automatic annotation (unreviewed entries).

Other members. Genes: dop (BQ2027_MB2136C, A0A1R3Y085)
